One subsystem of EMBL GEMs Nitrobacter vulgaris Ab1, a genome-scale metabolic model of Nitrobacter vulgaris Ab1: 3 reactions and 1 gene.
The model file names no subsystems; reactions are grouped by the subsystem or pathway that their identifiers have in BiGG, VMH, KEGG or MetaCyc, so a group may be only a fragment of its pathway.

reaction | equation | compartment | EC | gene rule | PMID
Fatty acid  CoA ligase  hexadecanoate | ATP + CoA + Hexadecanoate (n-C16:0) → AMP + Palmitoyl-CoA (n-C16:0CoA) + Diphosphate | cytosol | 6.2.1.3 | WP_079448062.1 | -
Fatty acid  CoA ligase  hexadecenoate | ATP + CoA + Hexadecenoate (n-C16:1) → AMP + Hexadecenoyl-CoA (n-C16:1CoA) + Diphosphate | cytosol | - | WP_079448062.1 | -
Fatty acid  CoA ligase  octadecenoate | ATP + CoA + Octadecenoate (n-C18:1) → AMP + Octadecenoyl-CoA (n-C18:1CoA) + Diphosphate | cytosol | - | WP_079448062.1 | -

Subsystem: Fatty acid activation